Organism: Homo sapiens

Predicted complexes listed under this subunit:
[this subunit], RTF2 [hu.MAP2]
[this subunit], HDGFL2 [hu.MAP3]
HMGN4, [this subunit], RSF1 [hu.MAP3]
TIMM8A, [this subunit], PDYN, VPS36, STPG3, TIMM8B, TIMM13 [hu.MAP2]
TIMM8A, [this subunit], PDYN, YBEY, VPS36, STPG3, ABHD11, TIMM8B, TIMM13 [hu.MAP2]

Subunit: BANF1